Ribosome 50S subunit in Dyella thiooxydans ATSB10

Genome GCF_001641285.1 (Gammaproteobacteria); 33 of 33 orthologous groups present.

- RplA, Ribosomal protein L1 (COG0081): ATSB10_RS09430 (WP_017463270.1, 235 aa)
- RplB, Ribosomal protein L2 (COG0090): ATSB10_RS09365 (WP_017461871.1, 273 aa)
- RplC, Ribosomal protein L3 (COG0087): ATSB10_RS09380 (WP_063672327.1, 213 aa)
- RplD, Ribosomal protein L4 (COG0088): ATSB10_RS09375 (WP_063672325.1, 200 aa)
- RplE, Ribosomal protein L5 (COG0094): ATSB10_RS09320 (WP_205631135.1, 180 aa)
- RplF, Ribosomal protein L6P/L9E (COG0097): ATSB10_RS09305 (WP_017461859.1, 175 aa)
- RplI, Ribosomal protein L9 (COG0359): ATSB10_RS08090 (WP_063671956.1, 149 aa)
- RplJ, Ribosomal protein L10 (COG0244): ATSB10_RS09425 (WP_063672337.1, 175 aa)
- RplK, Ribosomal protein L11 (COG0080): ATSB10_RS09435 (WP_063672339.1, 142 aa)
- RplL, Ribosomal protein L7/L12 (COG0222): ATSB10_RS06215 (WP_063671325.1, 87 aa), ATSB10_RS09420 (WP_063672335.1, 123 aa)
- RplM, Ribosomal protein L13 (COG0102): ATSB10_RS11865 (WP_063673012.1, 142 aa)
- RplN, Ribosomal protein L14 (COG0093): ATSB10_RS09330 (WP_007513359.1, 122 aa)
- RplO, Ribosomal protein L15 (COG0200): ATSB10_RS09285 (WP_205631134.1, 145 aa)
- RplP, Ribosomal protein L16/L10AE (COG0197): ATSB10_RS09345 (WP_017461867.1, 137 aa)
- RplQ, Ribosomal protein L17 (COG0203): ATSB10_RS09255 (WP_017461850.1, 127 aa)
- RplR, Ribosomal protein L18 (COG0256): ATSB10_RS09300 (WP_063672312.1, 119 aa)
- RplS, Ribosomal protein L19 (COG0335): ATSB10_RS08040 (WP_063671932.1, 127 aa)
- RplT, Ribosomal protein L20 (COG0292): ATSB10_RS09960 (WP_017463630.1, 119 aa)
- RplU, Ribosomal protein L21 (COG0261): ATSB10_RS05950 (WP_063671246.1, 104 aa)
- RplV, Ribosomal protein L22 (COG0091): ATSB10_RS09355 (WP_017461869.1, 111 aa)
- RplW, Ribosomal protein L23 (COG0089): ATSB10_RS09370 (WP_017461872.1, 97 aa)
- RplX, Ribosomal protein L24 (COG0198): ATSB10_RS09325 (WP_063672320.1, 104 aa)
- RplY, Ribosomal protein L25 (general stress protein Ctc) (COG1825): ATSB10_RS09500 (WP_063672350.1, 214 aa)
- RpmA, Ribosomal protein L27 (COG0211): ATSB10_RS05945 (WP_017460882.1, 85 aa)
- RpmB, Ribosomal protein L28 (COG0227): ATSB10_RS12720 (WP_026107522.1, 78 aa)
- RpmC, Ribosomal protein L29 (COG0255): ATSB10_RS09340 (WP_063672323.1, 61 aa)
- RpmD, Ribosomal protein L30/L7E (COG1841): ATSB10_RS09290 (WP_063672310.1, 65 aa)
- RpmE, Ribosomal protein L31 (COG0254): ATSB10_RS11685 (WP_063672985.1, 81 aa)
- RpmF, Ribosomal protein L32 (COG0333): ATSB10_RS02670 (WP_017462269.1, 64 aa)
- RpmG, Ribosomal protein L33 (COG0267): ATSB10_RS12725 (WP_017463578.1, 55 aa)
- RpmH, Ribosomal protein L34 (COG0230): ATSB10_RS14255 (WP_008211413.1, 44 aa)
- RpmI, Ribosomal protein L35 (COG0291): ATSB10_RS09965 (WP_038615747.1, 65 aa)
- RpmJ, Ribosomal protein L36 (COG0257): ATSB10_RS05505 (WP_008215056.1, 41 aa)
